Protein homeostasis > proteolysis > metallopeptidase activities > aminopeptidase activities > M18-class aspartyl aminopeptidase (DAP)
Quercus lobata, MapMan bin assignment (PLAZA 5.0)

Identifier: 19.4.5.6.4
Parent bin: Protein homeostasis > proteolysis > metallopeptidase activities > aminopeptidase activities

Genes assigned to this bin (2):
- LOC115987188 (Zn-dependent exopeptidases superfamily protein)
- LOC115964053 (Zn-dependent exopeptidases superfamily protein)
